Purine nucleoside salvage in Rhodocyclus tenuis

Class: Purine metabolism. Proteins placed by automatic annotation (unreviewed entries).

Member: purine-nucleoside phosphorylase (EC 2.4.2.1). Genes: GGD90_001426 (A0A840G7Y8)
  a purine D-ribonucleoside + phosphate = a purine nucleobase + alpha-D-ribose 1-phosphate [RHEA:19805]
